Organism: Cenchrus purpureus
Source: MapMan bin assignment (PLAZA 5.0)

Genes assigned to this bin (2):
- GWHGAORA023784
- GWHGAORA059210

MapMan bin: Cellular respiration > oxidative phosphorylation > NADH dehydrogenase complex > non-core modules > component CAL
Identifier: 2.4.1.4.11
Parent bin: Cellular respiration > oxidative phosphorylation > NADH dehydrogenase complex > non-core modules
